Organism: Rhodovulum kholense. Proteins placed by automatic annotation (unreviewed entries).

Member: glucose-1-phosphate adenylyltransferase (EC 2.7.7.27). Genes: glgC (C8N38_105225, A0A8E2VLN7)
  alpha-D-glucose 1-phosphate + ATP + H(+) = ADP-alpha-D-glucose + diphosphate [RHEA:12120]
Member: starch synthase (EC 2.4.1.21). Genes: glgA (C8N38_105226, A0A8E2VL87)
  [(1->4)-alpha-D-glucosyl](n) + ADP-alpha-D-glucose = [(1->4)-alpha-D-glucosyl](n+1) + ADP + H(+) [RHEA:18189]
Other members. Genes: glgB (C8N38_12332, A0A8E3ANW9), glgB (C8N38_105224, A0A8E3ARZ7)

Pathway: glycogen biosynthesis (glycan biosynthesis) in Rhodovulum kholense.
